A KEGG organism pathway
Organism: Xanthomonas translucens pv. undulosa (Prokaryotes > Bacteria > other Gammaproteobacteria > Xanthomonas)
The steps and any description are KEGG's general ones. This genome's genes are matched to them by orthology.

## Genes
  FD63_07235: heat shock protein 90 [K04079]
  FD63_04665: heat shock protein [K13993]

This pathway is Protein processing in endoplasmic reticulum - Xanthomonas translucens pv. undulosa.
KEGG pathway xtn04141
Class: Genetic Information Processing > Folding, sorting and degradation
